AMP biosynthesis via salvage pathway in Candidatus Chromulinivorax destructor

Class: Purine metabolism. Proteins placed by automatic annotation (unreviewed entries).

Sub-pathway: AMP from ADP
Step 1 of 1: adenylate kinase (EC 2.7.4.3). Genes: adk (C0J27_01645, A0A345ZAY1)
  AMP + ATP = 2 ADP [RHEA:12973]
